Organism: Panacibacter ginsenosidivorans Gsoil1550, genome GCF_007971225.1 (Bacteroidota); 6 of 6 orthologous groups of one pathway present.

- GdhA, Glutamate dehydrogenase (COG0334; EC 1.4.1.2;EC 1.4.1.4): FRZ67_RS03430 (WP_147188198.1, 472 aa)
- GlnA, Glutamine synthetase (COG0174; EC 6.3.1.2): FRZ67_RS00780 (WP_147187704.1, 452 aa), FRZ67_RS13555 (WP_147190116.1, 336 aa)
- GltB1, Glutamate synthase domain 1 (COG0067; EC 1.4.1.13): FRZ67_RS07105 (WP_225975538.1, 1502 aa)
- GltB2, Glutamate synthase domain 2 (COG0069; EC 1.4.1.13): FRZ67_RS07105 (WP_225975538.1, 1502 aa)
- GltB3, Glutamate synthase domain 3 (COG0070; EC 1.4.1.13): FRZ67_RS07105 (WP_225975538.1, 1502 aa)
- GltD, NADPH-dependent glutamate synthase small chain (COG0493; EC 1.4.1.13): FRZ67_RS07100 (WP_147188868.1, 507 aa), FRZ67_RS18635 (WP_147192065.1, 1156 aa)

Pathway or system: Glutamine biosynthesis.
